Organism: Elaeis guineensis
Source: MapMan bin assignment (PLAZA 5.0)

NADH:cytochrome-b5 reductase (3):
p5.00_sc00015_p0111, p5.00_sc00144_p0009, p5.00_sc00897_p0001

Shuttle hemoprotein (7):
p5.00_sc00002_p0300, p5.00_sc00006_p0172, p5.00_sc00016_p0191, p5.00_sc00034_p0096, p5.00_sc00073_p0037, p5.00_sc00095_p0021, p5.00_sc00256_p0007

MapMan bin: Cell wall organisation > cutin and suberin > cuticular lipid formation > alkane-forming pathway > CER1-CER3 alkane-forming complex > electron supply module
Identifier: 21.9.1.7.1.3
Parent bin: Cell wall organisation > cutin and suberin > cuticular lipid formation > alkane-forming pathway > CER1-CER3 alkane-forming complex
Child terms with annotated genes: Cell wall organisation > cutin and suberin > cuticular lipid formation > alkane-forming pathway > CER1-CER3 alkane-forming complex > electron supply module > NADH:cytochrome-b5 reductase (CBR) (3); Cell wall organisation > cutin and suberin > cuticular lipid formation > alkane-forming pathway > CER1-CER3 alkane-forming complex > electron supply module > electron shuttle hemoprotein (Cyt-b5) (7)
